Organism: Amborella trichopoda
Source: MapMan bin assignment (PLAZA 5.0)

MSH2-x heterodimer components (4):
ATR0681G268, ATR0693G191, ATR1120G204, ATR0680G072

MLH1-PMS1 heterodimer (3):
ATR0796G058, ATR1136G132, ATR1136G152

MapMan bin: DNA damage response > mismatch repair (MMR)
Identifier: 14.7
Parent bin: DNA damage response
Child terms with annotated genes: DNA damage response > mismatch repair (MMR) > MSH2-x mismatch repair heterodimer components (4); DNA damage response > mismatch repair (MMR) > MLH1-PMS1 heterodimer (3)
